Molybdopterin biosynthesis in Serinicoccus chungangensis

Class: Cofactor biosynthesis. Proteins placed by automatic annotation (unreviewed entries).

Member: cyclic pyranopterin monophosphate synthase (EC 4.6.1.17). Genes: moaC (AVL62_05780, A0A0W8I8S6)
  (8S)-3',8-cyclo-7,8-dihydroguanosine 5'-triphosphate = cyclic pyranopterin phosphate + diphosphate [RHEA:49580]
Other members. Genes: AVL62_12645 (A0A0W8I0E1), AVL62_15935 (A0A0W8ICC7)
